Reactions with no subsystem in Actinopolyspora righensis DSM 45501
Subsystem of EMBL GEMs Actinopolyspora righensis DSM 45501, a genome-scale metabolic model of Actinopolyspora righensis DSM 45501. It holds 20 reactions and 11 genes.

1. 3 hydroxyacyl CoA dehydratase  3 hydroxydodecanoyl CoA
   (S)-3-Hydroxydodecanoyl-CoA <-> H2O + Trans Dodec 2 enoyl CoA  (cytosol)
   Genes: WP_092975795.1

2. NAD(P)H-flavin oxidoreductase, EC 1.5.1.39
   Reduced FMN + NADP+ -> FMN + H+ + NADPH  (cytosol)
   Genes: WP_092980368.1

3. Glutaredoxin reductase, EC 1.8.4.2
   Glutaredoxin (oxidized) + 2 Reduced glutathione -> Glutaredoxin (reduced) + Oxidized glutathione  (cytosol)
   Genes: WP_092978214.1

4. SCYSSL
   2 Reduced glutathione + S-Sulfo-L-cysteine <-> L-Cysteine + Oxidized glutathione + H+ + Sulfite  (cytosol)

5. Cysteine lyase (nadph)
   L-Cysteine + H+ + NADPH -> L-Alanine + Hydrogen sulfide + NADP+  (cytosol)
   Genes: WP_092977693.1

6. Biomass reaction
   0.000215957 10-Formyltetrahydrofolate + 0.497466 L-Alanine + 0.000215957 S-Adenosyl-L-methionine + 0.286451 L-Arginine + 0.233442 L-Asparagine + 0.233442 L-Aspartate + 52.4155 ATP + 0.00504062 Calcium + 0.00504062 Chloride + 0.000557809 CoA + 9.68419e-05 Co2+ + 0.129292 CTP + 0.000686609 Cu2+ + 0.0886878 L-Cysteine + 0.0253397 DATP + 0.0261638 DCTP + 0.0261638 DGTP + 0.0253397 DTTP + 0.000215957 FAD + 0.00650293 Fe2+ + 0.00756142 Fe3+ + 0.254849 L-Glutamine + 0.254849 L-Glutamate + 0.59329 Glycine + 0.208303 GTP + 47.0666 H2O + 0.0917461 L-Histidine + 0.281354 L-Isoleucine + 0.189029 Potassium + 0.436303 L-Leucine + 0.332324 L-Lysine + 0.148832 L-Methionine + 0.00840103 Magnesium + 0.000215957 5,10-Methylenetetrahydrofolate + 0.000669178 Mn2+ + 9.68419e-05 Menaquinol 8 + 0.00177318 NAD+ + 0.000432883 NADP+ + 0.179414 L-Phenylalanine + 0.214074 L-Proline + 0.000215957 Pyridoxal 5'-phosphate + 0.000215957 Riboflavin + 0.208977 L-Serine + 0.004201 Sulfate + 0.000215957 5,6,7,8-Tetrahydrofolate + 0.000215957 Thiamine diphosphate + 0.245675 L-Threonine + 0.0550478 L-Tryptophan + 0.133541 L-Tyrosine + 0.0968419 Undecaprenyl-diphospho-N-acetylmuramoyl-(N-acetylglucosamine)-L-ala-D-glu-meso-2,6-diaminopimeloyl-D-ala-D-ala + 0.139553 UTP + 0.409798 L-Valine + 0.000330231 Zinc -> 52.2462 ADP + 52.2462 H+ + 52.242 Phosphate + 0.749462 Diphosphate  (cytosol)

7. Acetohydroxy acid isomeroreductase, EC 1.1.1.86
   (S)-2-Acetolactate + H+ + NADPH -> (R)-2,3-Dihydroxy-3-methylbutanoate + NADP+  (cytosol)
   Genes: WP_092981218.1

8. 3-ketoacyl-CoA thiolase, EC 2.3.1.9
   3-Oxohexanoyl-CoA + CoA -> Acetyl-CoA + Butanoyl-CoA  (cytosol)
   Genes: WP_092978234.1 or WP_092979126.1

9. Hydroxymethylglutaryl CoA synthase (ir), EC 2.3.3.10
   Acetoacetyl-CoA + Acetyl-CoA + H2O -> CoA + H+ + Hydroxymethylglutaryl CoA  (cytosol)

10. 3-ketoacyl-CoA thiolase, EC 2.3.1.9
   3-Oxooctanoyl-CoA + CoA -> Acetyl-CoA + Hexanoyl-CoA (n-C6:0CoA)  (cytosol)
   Genes: WP_092978234.1 or WP_092979126.1

11. 3-ketoacyl-CoA thiolase, EC 2.3.1.9
   3-Oxodecanoyl-CoA + CoA -> Acetyl-CoA + Octanoyl-CoA (n-C8:0CoA)  (cytosol)
   Genes: WP_092978234.1 or WP_092979126.1

12. 3-ketoacyl-CoA thiolase, EC 2.3.1.9
   3-Oxododecanoyl-CoA + CoA -> Acetyl-CoA + Decanoyl-CoA (n-C10:0CoA)  (cytosol)
   Genes: WP_092978234.1 or WP_092979126.1

13. 3-ketoacyl-CoA thiolase, EC 2.3.1.9
   3-Oxotetradecanoyl-CoA + CoA -> Acetyl-CoA + Dodecanoyl-CoA (n-C12:0CoA)  (cytosol)
   Genes: WP_092978234.1 or WP_092979126.1

14. 3-ketoacyl-CoA thiolase, EC 2.3.1.9
   3-Oxohexadecanoyl-CoA + CoA -> Acetyl-CoA + Tetradecanoyl-CoA (n-C14:0CoA)  (cytosol)
   Genes: WP_092978234.1 or WP_092979126.1

15. Nicotinate phosphoribosyltransferase
   Nicotinate D-ribonucleotide + Diphosphate <-> H+ + Nicotinate + 5-Phospho-alpha-D-ribose 1-diphosphate  (cytosol)
   Genes: WP_092978795.1

16. Phosphoglycerate mutase, EC 5.4.2.12
   3-Phospho-D-glycerate <-> D-Glycerate 2-phosphate  (cytosol)
   Genes: WP_092975548.1

17. PPGKr, EC 3.1.3.9
   D-Glucose 6-phosphate + H2O -> D-Glucose + Phosphate  (cytosol)
   Genes: WP_092979147.1

18. Cystathionine g lyase
   H2O + L Cystathionine -> 2-Oxobutanoate + L-Cysteine + Ammonium  (cytosol)
   Genes: WP_092973931.1

19. Cystathionine b lyase
   H2O + L Cystathionine -> L-Homocysteine + Ammonium + Pyruvate  (cytosol)
   Genes: WP_092973931.1

20. Cystathionine b synthase
   L-Homocysteine + L-Serine -> H2O + L Cystathionine  (cytosol)

Genes: WP_092977693.1, WP_092973931.1, WP_092975795.1, WP_092980368.1, WP_092978214.1, WP_092981218.1, WP_092978234.1, WP_092979126.1, WP_092978795.1, WP_092975548.1, WP_092979147.1